beta-Alanine metabolism - Vollenhovia emeryi
KEGG pathway vem00410
Organism: Vollenhovia emeryi (Eukaryotes > Animals > Insects > Hymenoptera)
Derived from the reference map by orthology, which does not show that the pathway is active here.
Class: Metabolism > Metabolism of other amino acids

[Pyrimidine degradation, uracil => beta-alanine, thymine => 3-aminoisobutanoate (module M00046, complete in this genome)]
1. Uracil <=> 5,6-Dihydrouracil. 5,6-Dihydrouracil + NADP+ <=> Uracil + NADPH + H+ (R00978, EC 1.3.1.2). Catalysed by dihydropyrimidine dehydrogenase (NADP+): su(r) (105560073).
2. 5,6-Dihydrouracil <=> 3-Ureidopropionate. 5,6-Dihydrouracil + H2O <=> 3-Ureidopropionate (R02269, EC 3.5.2.2). Catalysed by dihydropyrimidinase: CRMP (105565848).
3. 3-Ureidopropionate <=> beta-Alanine. 3-Ureidopropionate + H2O <=> beta-Alanine + CO2 + Ammonia (R00905, EC 3.5.1.6). Catalysed by beta-ureidopropionase: pyd3 (105562380).
4. New starting compound: Thymine => (R)-5,6-Dihydrothymine. (R)-5,6-Dihydrothymine + NADP+ <=> Thymine + NADPH + H+ (R01415, EC 1.3.1.2). Catalysed by dihydropyrimidine dehydrogenase (NADP+): su(r).
5. (R)-5,6-Dihydrothymine => (R)-3-Ureidoisobutyrate. (R)-5,6-Dihydrothymine + H2O <=> (R)-3-Ureidoisobutyrate (R03055, EC 3.5.2.2). Catalysed by dihydropyrimidinase: CRMP.
6. (R)-3-Ureidoisobutyrate => (R)-3-Amino-2-methylpropanoate. (R)-3-Ureidoisobutyrate + H2O <=> (R)-3-Amino-2-methylpropanoate + CO2 + Ammonia (R04666, EC 3.5.1.6). Catalysed by beta-ureidopropionase: pyd3.

[Malonate semialdehyde pathway, propanoyl-CoA => acetyl-CoA (module M00013, partly present)]
1. Propanoyl-CoA <=> Propenoyl-CoA. Electron-transferring flavoprotein + Propanoyl-CoA <=> Reduced electron-transferring flavoprotein + Propenoyl-CoA (R04432, EC 1.3.8.1). Catalysed by butyryl-CoA dehydrogenase: Arc42 (105559563). Alternatively: Propanoyl-CoA + Oxygen <=> Propenoyl-CoA + Hydrogen peroxide (R12356, EC 1.3.3.6). Catalysed by acyl-CoA oxidase: Acox3 (105559643).
2. Propenoyl-CoA <=> 3-Hydroxypropionyl-CoA. 3-Hydroxypropionyl-CoA <=> Propenoyl-CoA + H2O (R03045, EC 4.2.1.17, 4.2.1.-). Catalysed by enoyl-CoA hydratase: Echs1 (105562654); enoyl-CoA hydratase / long-chain 3-hydroxyacyl-CoA dehydrogenase: Mtpalpha (105567443); multifunctional beta-oxidation protein: 105570344.
3. 3-Hydroxypropionyl-CoA <=> 3-Hydroxypropanoate. 3-Hydroxypropanoate + CoA <=> 3-Hydroxypropionyl-CoA + H2O (R03158, EC 3.1.2.4). Catalysed by 3-hydroxyisobutyryl-CoA hydrolase: Hibch (105569040).
4. 3-Hydroxypropanoate <=> 3-Oxopropanoate. Reaction R01608. No gene is listed for this step.
5. 3-Oxopropanoate => Acetyl-CoA. 3-Oxopropanoate + CoA + NAD+ <=> Acetyl-CoA + CO2 + NADH + H+ (R00705, EC 1.2.1.18, 1.2.1.27). Catalysed by malonate-semialdehyde dehydrogenase (acetylating) / methylmalonate-semialdehyde dehydrogenase: 105565013. Alternatively: 3-Oxopropanoate + CoA + NADP+ <=> Acetyl-CoA + CO2 + NADPH + H+ (R00706, EC 1.2.1.18). Catalysed by malonate-semialdehyde dehydrogenase (acetylating) / methylmalonate-semialdehyde dehydrogenase: 105565013.

[Further reactions]
beta-Alanine <=> 3-Oxopropanoate. beta-Alanine + 2-Oxoglutarate <=> 3-Oxopropanoate + L-Glutamate (R00908, EC 2.6.1.19). Catalysed by 4-aminobutyrate aminotransferase / (S)-3-amino-2-methylpropionate transaminase: Gabat (105561350).
Carnosine => beta-Alanine + L-Histidine. Carnosine + H2O <=> beta-Alanine + L-Histidine (R01166, EC 3.4.13.18). Catalysed by cytosolic nonspecific dipeptidase: Cndp2 (105564520).
L-Aspartate => beta-Alanine. L-Aspartate <=> beta-Alanine + CO2 (R00489, EC 4.1.1.11, 4.1.1.15). Catalysed by glutamate decarboxylase: Gad1 (105564401); sulfinoalanine decarboxylase / aspartate 1-decarboxylase: 105564360, black (105567527).
Spermine => Spermidine + 3-Aminopropanal. Spermine + Oxygen + H2O <=> Spermidine + 3-Aminopropanal + Hydrogen peroxide (R09076, EC 1.5.3.16). Catalysed by spermine oxidase: 105559134.
3-Aminopropanal => beta-Alanine. 3-Aminopropanal + NAD+ + H2O <=> beta-Alanine + NADH + H+ (R00904, EC 1.2.1.3). Catalysed by aldehyde dehydrogenase (NAD+): Aldh (105561177), 105563591; aldehyde dehydrogenase family 7 member A1: Aldh7A1 (105566549).
4-Aminobutyraldehyde => 4-Aminobutanoate. 4-Aminobutyraldehyde + NAD+ + H2O <=> 4-Aminobutanoate + NADH + H+ (R02549, EC 1.2.1.3). Catalysed by aldehyde dehydrogenase (NAD+): Aldh, 105563591; aldehyde dehydrogenase family 7 member A1: Aldh7A1.

[Modules complete in this genome]
Pyrimidine degradation, uracil => beta-alanine, thymine => 3-aminoisobutanoate (M00046)
